# Teichoic acid biosynthesis - Promethearchaeum syntrophicum
KEGG pathway psyt00552
Organism: Promethearchaeum syntrophicum (Prokaryotes > Archaea > Promethearchaeota > Promethearchaeum)
Genes are placed on KEGG's reference pathway by orthology. The organism may not use every step.
Class: Metabolism > Glycan biosynthesis and metabolism

Reactions
di-trans,poly-cis-Undecaprenyl diphosphate => di-trans,poly-cis-Undecaprenyl phosphate. di-trans,poly-cis-Undecaprenyl diphosphate + H2O <=> di-trans,poly-cis-Undecaprenyl phosphate + Orthophosphate (R05627, EC 3.6.1.27). Catalysed by undecaprenyl-diphosphatase: DSAG12_03178; undecaprenyl-diphosphatase: sepP_1 (DSAG12_02336).
